A KEGG organism pathway
Organism: Ningiella algicola (Prokaryotes > Bacteria > other Gammaproteobacteria > Ningiella)
Derived from the reference map by orthology, which does not show that the pathway is active here.
Only part of this genome's gene assignments is listed here.

[Reactions]
- Cyclohexane-1-carboxylate => trans-4-Hydroxycyclohexanecarboxylate. Cyclohexane-1-carboxylate + 2 Reduced ferredoxin + Oxygen + 2 H+ <=> trans-4-Hydroxycyclohexanecarboxylate + 2 Oxidized ferredoxin + H2O (R13327, EC 1.14.15.40). Catalysed by ferredoxin, 2Fe-2S: fdx (PN836_017840).

Name of this pathway: Benzoate degradation - Ningiella algicola
KEGG pathway nix00362
Class: Metabolism > Xenobiotics biodegradation and metabolism
